EMBL GEMs Sphingopyxis baekryungensis DSM 16222: genome-scale metabolic model of Sphingopyxis baekryungensis DSM 16222
Built automatically with CarveMe from the RefSeq genome (Machado et al. 2018, PMID 30192979).

The model has 1383 reactions, 1023 metabolites and 620 genes. Metabolites by compartment: cytosol 746, periplasm 153, extracellular space 124.
The model file names no subsystems; reactions are grouped by the subsystem or pathway that their identifiers have in BiGG, VMH, KEGG or MetaCyc, so a group may be only a fragment of its pathway.

Subsystems (reactions, genes):
- Exchange and demand reactions: 126, 0
- Cofactor and Prosthetic Group Biosynthesis: 123, 93
- Cell Envelope Biosynthesis: 111, 44
- Glycerophospholipid metabolism: 99, 15
- Transport, Inner Membrane: 88, 22
- Alternate Carbon Metabolism: 69, 47
- Nucleotide Salvage Pathway: 55, 36
- Transport, Outer Membrane Porin: 54, 2
- Membrane Lipid Metabolism: 51, 29
- Transport: 41, 18
- Inorganic Ion Transport and Metabolism: 37, 20
- Transport, extracellular: 28, 19
- Arginine and proline metabolism: 26, 27
- PHAs Metabolism: 24, 2
- Murein Recycling: 23, 17
- Tyrosine, Tryptophan, and Phenylalanine Metabolism: 21, 20
- Transport, Outer Membrane: 20, 12
- Purine and Pyrimidine Biosynthesis: 20, 18
- Glycolysis / Gluconeogenesis: 19, 21
- Oxidative Phosphorylation: 18, 26
- Valine, leucine, and isoleucine metabolism: 17, 15
- Reactions with no subsystem: 17, 11
- Histidine metabolism: 15, 14
- Amino acids and related molecules: 13, 10
- Cysteine Metabolism: 13, 22
- Methionine Metabolism: 13, 11
- Threonine and Lysine Metabolism: 13, 16
- Murein Biosynthesis: 12, 7
- Citric Acid Cycle: 11, 10
- Pentose phosphate pathway: 11, 10
- Folate Metabolism: 9, 6
- Glycine and Serine Metabolism: 9, 7
- Pyruvate metabolism: 8, 6
- Nitrogen metabolism: 8, 8
- Alanine and Aspartate Metabolism: 7, 7
- Carbohydrates and related molecules: 7, 4
- Tyrosine metabolism: 6, 4
- Aromatic Compound degradation: 6, 4
- Vitamins and Cofactor Biosynthesis: 6, 4
- Lysine metabolism: 6, 5
- Anaplerotic Reactions: 6, 8
- 4 hydroxyphenylacetate catabolism: 5, 1
- Lipids: 5, 3
- Methylglyoxal Metabolism: 5, 6
- Fatty acid activation: 5, 5
- Fatty Acid Metabolism: 5, 0
- Amino Acid Metabolism: 4, 5
- Glutamate metabolism: 4, 5
- Glycine, serine, alanine, and threonine metabolism: 4, 3
- Fatty Acid Degradation: 3, 6
- Butanoate metabolism: 3, 4
- TCA cycle: 3, 4
- Polyprenyl Metabolism: 3, 2
- Valine, leucine and isoleucine degradation: 3, 2
- Central Metabolism: 3, 4
- Nucleotides and nucleic acids: 3, 4
- Nucleotide Metabolism: 2, 2
- Nucleotides: 2, 3
- Glycine, serine and threonine metabolism: 2, 0
- Other Amino Acid Metabolism: 2, 1
- Pyrimidine metabolism: 2, 1
- Folate biosynthesis: 2, 1
- Riboflavin metabolism: 2, 3
- Fructose and mannose metabolism: 2, 0
- Galactose metabolism: 2, 0
- NAD Metabolism: 2, 1
- Biomass and maintenance functions: 2, 2
- Respiration: 2, 2
- Pentose and glucuronate interconversions: 2, 0
- Glycogen and sucrose metabolism: 2, 1
- Benzoate degradation: 1, 1
- Aminosugars metabolism: 1, 0
- Carbohydrate Metabolism: 1, 0
- Alternate Carbon, Butanediol Metabolism: 1, 4
- Pyruvate Met: 1, 1
- Coenzymes and prosthetic groups: 1, 1
- Purine metabolism (De novo): 1, 2
- IMP Biosynthesis: 1, 2
- Glycerolipid metabolism: 1, 1
- Purine metabolism: 1, 0
- Methane metabolism: 1, 2
- Respiratory chain: 1, 2
- One carbon pool by folate: 1, 0
- Calvin cycle/Pentose phosphate pathway: 1, 1
- Energy Metabolism: 1, 0
- Channel-type facilitator: 1, 5
- Starch and sucrose metabolism: 1, 1
- Inositol phosphate metabolism: 1, 1
- 1 2 Propanediol Catabolism: 1, 1
- Inositol Metabolism: 1, 1
- Other: 1, 0
- Redox Metabolism: 1, 1
- Secondary transporters: 1, 1
- Oxidoreduction of electron transfer metabolites: 1, 1
- SUCC transport: 1, 1
- Phosphate and sulfur: 1, 0
- Cofactor and Prosthetic Group Metabolism: 1, 2
- Tryptophan metabolism: 1, 1
- Sulfur metabolism: 1, 0
- Aminosugar metabolism: 1, 1
- Aromatic Compounds Degradation, Toluene Pathway: 1, 0

Biomass reaction Biomass reaction: 0.000215957 10-Formyltetrahydrofolate + 0.497466 L-Alanine + 0.000215957 S-Adenosyl-L-methionine + 0.286451 L-Arginine + 0.233442 L-Asparagine + 0.233442 L-Aspartate + 52.4155 ATP + 0.00504062 Calcium + 0.00504062 Chloride + 0.000557809 Coenzyme A + 9.68419e-05 Co2+ + 0.129292 CTP + 0.000686609 Cu2+ + 0.0886878 L-Cysteine + 0.0253397 DATP + 0.0261638 DCTP + 0.0261638 DGTP + 0.0253397 DTTP + 0.000215957 Flavin adenine dinucleotide oxidized + 0.00650293 Fe2+ + 0.00756142 Fe3+ + 0.254849 L-Glutamine + 0.254849 L-Glutamate + 0.59329 Glycine + 0.208303 GTP + 47.0666 H2O + 0.0917461 L-Histidine + 0.281354 L-Isoleucine + 0.189029 Potassium + 0.436303 L-Leucine + 0.332324 L-Lysine + 0.148832 L-Methionine + 0.00840103 Magnesium + 0.000215957 5,10-Methylenetetrahydrofolate + 0.000669178 Mn2+ + 9.68419e-05 Menaquinol 8 + 0.00177318 Nicotinamide adenine dinucleotide + 0.000432883 Nicotinamide adenine dinucleotide phosphate + 0.179414 L-Phenylalanine + 0.214074 L-Proline + 0.000215957 Pyridoxal 5'-phosphate + 0.000215957 Riboflavin + 0.208977 L-Serine + 0.004201 Sulfate + 0.000215957 5,6,7,8-Tetrahydrofolate + 0.000215957 Thiamine diphosphate + 0.245675 L-Threonine + 0.0550478 L-Tryptophan + 0.133541 L-Tyrosine + 0.0968419 Undecaprenyl-diphospho-N-acetylmuramoyl-(N-acetylglucosamine)-L-ala-D-glu-meso-2,6-diaminopimeloyl-D-ala-D-ala + 0.139553 UTP + 0.409798 L-Valine + 0.000330231 Zinc => 52.2462 ADP + 52.2462 H+ + 52.242 Phosphate + 0.749462 Diphosphate